EMBL GEMs Thioclava marina 11 10 0 13: Nucleotides
Organism: Thioclava marina 11 10 0 13
4 reactions and 4 genes.
The model file names no subsystems; reactions are grouped by the subsystem or pathway that their identifiers have in BiGG, VMH, KEGG or MetaCyc, so a group may be only a fragment of its pathway.

reaction | equation | compartment | EC | gene rule | PMID
Adenylate kinase (d form) | DAMP + DATP <-> 2 DADP | cytosol | - | WP_093470023.1 | -
Adenylate kinase | CMP + CTP <-> 2 CDP | cytosol | - | WP_078573728.1 | -
Adenylate kinase | CTP + DCMP <-> CDP + DCDP | cytosol | - | WP_078573728.1 | -
Sulfate adenylyltransferase | ATP + H+ + Sulfate -> Adenosine 5'-phosphosulfate + Diphosphate | cytosol | 2.7.7.4 | WP_078524999.1 and WP_078573544.1 | -

Genes: WP_093470023.1, WP_078573728.1, WP_078524999.1, WP_078573544.1